Organism: Streptomyces marincola. Proteins placed by automatic annotation (unreviewed entries).

Other members. Genes: efp (CAG99_25545, A0A1W7D405)

Pathway: polypeptide chain elongation (protein biosynthesis) in Streptomyces marincola.
